One subsystem of Gut microbiome atlas model msp_1836, a genome-scale metabolic model of unclassified Muribaculaceae (metagenomic species pangenome msp_1836): 20 reactions.
The model file names no subsystems; reactions are grouped by the subsystem or pathway that their identifiers have in BiGG, VMH, KEGG or MetaCyc, so a group may be only a fragment of its pathway.

1. Hexosaminidase, EC 3.2.1.52
   H2O + Chitobiose => 2 N-Acetyl-D-glucosamine  (cytosol)

2. D-Glucosamine 1-phosphate 1,6-phosphomutase, EC 5.4.2.10, 5.4.2.2
   D-Glucosamine1-phosphate <=> D-Glucosamine phosphate  (cytosol)

3. D-Glucosamine-6-phosphate ketol-isomerase(deaminating), EC 3.5.99.6
   H2O + D-Glucosamine phosphate <=> NH3 + D-fructose-6-phosphate  (cytosol)

4. CTP:N-acylneuraminate cytidylyltransferase, EC 2.7.7.43
   CTP + NeuNGc => PPi + CMP-NeuNGc  (cytosol)

5. N-Acetylneuraminate 9-phosphate pyruvate-lyase, EC 2.5.1.56, 2.5.1.57
   H2O + Phosphoenolpyruvate + N-Acetylmannosamine 6-phosphate => Phosphate + H+ + N-Acetylneuraminate 9-phosphate  (cytosol)

6. UDP-2-acetamido-4-amino-2,4,6-trideoxyglucose:2-oxoglutarate, EC 2.6.1.34
   2-Oxoglutarate + UDP-2-acetamido-4-amino-2,4,6-trideoxyglucose => L-Glutamate + UDP-2-acetamido-4-dehydro-2,6-dideoxyglucose  (cytosol)

7. Acetyl-CoA:D-glucosamine-1-phosphate N-acetyltransferase, EC 2.3.1.157, 2.3.1.4
   Acetyl-CoA + D-Glucosamine1-phosphate => CoA + H+ + N-Acetyl-D-glucosamine1-phosphate  (cytosol)

8. UTP:N-acetyl-alpha-D-glucosamine-1-phosphate uridylyltransferase, EC 2.7.7.23
   UTP + N-Acetyl-D-glucosamine1-phosphate <=> PPi + UDP-N-acetylglucosamine  (cytosol)

9. UDP-N-acetyl-D-glucosamine 4-epimerase, EC 5.1.3.7
   UDP-N-acetylglucosamine <=> UDP-N-acetyl-D-galactosamine  (cytosol)

10. rxn04703, EC 1.1.1.-
   H2O + 2 NAD + UDP-N-acetyl-D-galactosamine => 2 NADH + 3 H+ + UDP-N-acetyl-D-galactosaminuronic acid  (cytosol)

11. UDP-N-acetyl-D-glucosamine 2-epimerase, EC 5.1.3.14
   UDP-N-acetylglucosamine <=> UDP-N-acetyl-D-mannosamine  (cytosol)

12. rxn01953, EC 3.1.4.-, 5.1.3.14
   H2O + UDP-N-acetyl-D-mannosamine => UDP + N-Acetyl-D-mannosamine  (cytosol)

13. N-Acetylneuraminate pyruvate-lyase (pyruvate-phosphorylating), EC 2.5.1.56, 4.1.3.19
   H2O + Phosphoenolpyruvate + N-Acetyl-D-mannosamine => Phosphate + H+ + Neu5Ac  (cytosol)

14. CTP:N-acylneuraminate cytidylyltransferase, EC 2.7.7.43
   CTP + Neu5Ac => PPi + CMP-N-acetylneuraminate  (cytosol)

15. Phosphoenolpyruvate:UDP-N-acetyl-D-glucosamine, EC 2.5.1.7
   UDP-N-acetylglucosamine + Phosphoenolpyruvate <=> Phosphate + H+ + UDP-N-acetylglucosamine enolpyruvate  (cytosol)

16. UDP-N-acetylmuramate:NADP+ oxidoreductase, EC 1.1.1.158
   NADPH + H+ + UDP-N-acetylglucosamine enolpyruvate => NADP + UDP-MurNAc  (cytosol)

17. rxn07474, EC 2.6.1.-
   2-Oxoglutarate + UDP-L-Ara4N => L-Glutamate + UDP-L-Ara4O  (cytosol)

18. rxn07476, EC 2.7.8.-
   Undecaprenylphosphate + UDP-L-Ara4FN <=> UDP + Undecaprenyl phosphate alpha-L-Ara4FN  (cytosol)

19. N-acetylmuramate 6-phosphate hydrolase, EC 4.2.1.126
   H2O + MurNAc 6-phosphate => D-Lactate + N-Acetyl-D-glucosamine 6-phosphate  (cytosol)

20. N-Acetyl-D-glucosamine-6-phosphate amidohydrolase, EC 3.5.1.25
   H2O + N-Acetyl-D-glucosamine 6-phosphate => Acetate + D-Glucosamine phosphate  (cytosol)

Subsystem: Amino sugar and nucleotide sugar metabolism